L-histidine degradation into L-glutamate in Ornithinimicrobium cerasi

Class: Amino-acid degradation. Proteins placed by automatic annotation (unreviewed entries).

Sub-pathway: N-formimidoyl-L-glutamate from L-histidine
Step 1 of 3: histidine ammonia-lyase (EC 4.3.1.3). Genes: SAMN05421879_10891 (A0A285VS24)
  L-histidine = trans-urocanate + NH4(+) [RHEA:21232]
Step 2 of 3: urocanate hydratase (EC 4.2.1.49). Genes: hutU (SAMN05421879_10892, A0A285VRJ8)
  4-imidazolone-5-propanoate = trans-urocanate + H2O [RHEA:13101]
Step 3 of 3: imidazolonepropionase (EC 3.5.2.7). Genes: hutI (SAMN05421879_10899, A0A285VRW3)
  4-imidazolone-5-propanoate + H2O = N-formimidoyl-L-glutamate [RHEA:23660]
